L-histidine biosynthesis in Idiomarina aquatica

Class: Amino-acid biosynthesis. Proteins placed by automatic annotation (unreviewed entries).

Sub-pathway: L-histidine from 5-phospho-alpha-D-ribose 1-diphosphate
Step 1 of 9: ATP phosphoribosyltransferase (EC 2.4.2.17). Genes: hisG (DEU29_11664, A0A4R6NZH7)
  1-(5-phospho-beta-D-ribosyl)-ATP + diphosphate = 5-phospho-alpha-D-ribose 1-diphosphate + ATP [RHEA:18473]
Step 3 of 9: phosphoribosyl-AMP cyclohydrolase (EC 3.5.4.19); phosphoribosyl-ATP diphosphatase (EC 3.6.1.31). Genes: hisI (DEU29_11657, A0A4R6NYT6)
  1-(5-phospho-beta-D-ribosyl)-5'-AMP + H2O = 1-(5-phospho-beta-D-ribosyl)-5-[(5-phospho-beta-D-ribosylamino)methylideneamino]imidazole-4-carboxamide [RHEA:20049]
  1-(5-phospho-beta-D-ribosyl)-ATP + H2O = 1-(5-phospho-beta-D-ribosyl)-5'-AMP + diphosphate + H(+) [RHEA:22828]
Step 4 of 9: 1-(5-phosphoribosyl)-5-[(5-phosphoribosylamino)methylideneamino]imidazole-4-carboxamide isomerase (EC 5.3.1.16). Genes: hisA (DEU29_11659, A0A4R6P040)
  1-(5-phospho-beta-D-ribosyl)-5-[(5-phospho-beta-D-ribosylamino)methylideneamino]imidazole-4-carboxamide = 5-[(5-phospho-1-deoxy-D-ribulos-1-ylimino)methylamino]-1-(5-phospho-beta-D-ribosyl)imidazole-4-carboxamide [RHEA:15469]
Step 5 of 9: imidazole glycerol-phosphate synthase (EC 4.3.2.10). Genes: hisF (DEU29_11658, A0A4R6P030)
  5-[(5-phospho-1-deoxy-D-ribulos-1-ylimino)methylamino]-1-(5-phospho-beta-D-ribosyl)imidazole-4-carboxamide + L-glutamine = D-erythro-1-(imidazol-4-yl)glycerol 3-phosphate + 5-amino-1-(5-phospho-beta-D-ribosyl)imidazole-4-carboxamide + L-glutamate + H(+) [RHEA:24793]
Step 5 of 9: imidazole glycerol-phosphate synthase (EC 4.3.2.10); glutaminase (EC 3.5.1.2). Genes: hisH (DEU29_11660, A0A4R6NZ99)
  5-[(5-phospho-1-deoxy-D-ribulos-1-ylimino)methylamino]-1-(5-phospho-beta-D-ribosyl)imidazole-4-carboxamide + L-glutamine = D-erythro-1-(imidazol-4-yl)glycerol 3-phosphate + 5-amino-1-(5-phospho-beta-D-ribosyl)imidazole-4-carboxamide + L-glutamate + H(+) [RHEA:24793]
  L-glutamine + H2O = L-glutamate + NH4(+) [RHEA:15889]
Step 6 of 9: imidazoleglycerol-phosphate dehydratase (EC 4.2.1.19); histidinol-phosphatase (EC 3.1.3.15). Genes: hisB (DEU29_11661, A0A4R6NYV5)
  D-erythro-1-(imidazol-4-yl)glycerol 3-phosphate = 3-(imidazol-4-yl)-2-oxopropyl phosphate + H2O [RHEA:11040]
  L-histidinol phosphate + H2O = L-histidinol + phosphate [RHEA:14465]
Step 7 of 9: histidinol-phosphate transaminase (EC 2.6.1.9). Genes: hisC (DEU29_11662, A0A4R6P3R7), hisC (DEU29_101346, A0A4R6PPZ8)
  L-histidinol phosphate + 2-oxoglutarate = 3-(imidazol-4-yl)-2-oxopropyl phosphate + L-glutamate [RHEA:23744]
Step 9 of 9: histidinol dehydrogenase (EC 1.1.1.23). Genes: hisD (DEU29_11663, A0A4R6P0Z9)
  L-histidinol + 2 NAD(+) + H2O = L-histidine + 2 NADH + 3 H(+) [RHEA:20641]
